Nucleotides and nucleic acids in Gillisia marina CBA3202
Subsystem of EMBL GEMs Gillisia marina CBA3202, a genome-scale metabolic model of Gillisia marina CBA3202. It holds 4 reactions and 3 genes.
The model file names no subsystems; reactions are grouped by the subsystem or pathway that their identifiers have in BiGG, VMH, KEGG or MetaCyc, so a group may be only a fragment of its pathway.

1. Deoxycytidine kinase, EC 2.7.1.145, 2.7.1.213, 2.7.1.74
   ATP + Deoxycytidine => ADP + DCMP + H+  (cytosol)
   Genes: WP_010228960.1

2. Deoxyinosine kinase
   ATP + Deoxyinosine => ADP + DIMP  (cytosol)
   Genes: WP_010229033.1

3. NAD kinase  dTTP, EC 2.7.1.23
   DTTP + NAD+ => DTDP + H+ + NADP+  (cytosol)

4. Phosphoribosylaminoimidazole synthetase, EC 6.3.3.1
   ATP + 2-(Formamido)-N1-(5-phospho-D-ribosyl)acetamidine => ADP + 5-amino-1-(5-phospho-D-ribosyl)imidazole + H+ + Phosphate  (cytosol)
   Genes: WP_010228860.1

Genes: WP_010228960.1, WP_010229033.1, WP_010228860.1